Protein glycosylation in Actinomyces weissii

Class: Protein modification. Proteins placed by automatic annotation (unreviewed entries).

Other members. Genes: JG540_09005 (A0A7T7S226)
